Organism: Triticum turgidum
Source: MapMan bin assignment (PLAZA 5.0)

Genes assigned to this bin (2):
- TRITD3Av1G199250
- TRITD3Bv1G180490

MapMan bin: Vesicle trafficking > Golgi-ER retrograde trafficking > vesicle tethering > COG tethering complex > component COG1
Identifier: 22.2.3.1.1
Parent bin: Vesicle trafficking > Golgi-ER retrograde trafficking > vesicle tethering > COG tethering complex
